Calvin cycle in Ruegeria halocynthiae

Class: Carbohydrate biosynthesis. Proteins placed by automatic annotation (unreviewed entries).

Other members. Genes: SAMN05444358_104111 (A0A1H3ADC2)
